Regulon: Peaxi162Scf00284g00033 targets (part 3 of 3)
Species: Petunia axillaris
Database: PlantRegMap
Method: promoter scan with the factor's binding motif, no further support

Genes with the motif in their promoter, continued:
Peaxi162Scf00751g00066, Peaxi162Scf00320g00020, Peaxi162Scf00318g00211, Peaxi162Scf00003t00352, Peaxi162Scf00549g00221, Peaxi162Scf00406g00034, Peaxi162Scf00062g00064, Peaxi162Scf00089g01521, Peaxi162Scf00102g01558, Peaxi162Scf02014g00001, Peaxi162Scf00053g00275, Peaxi162Scf00017g02338, Peaxi162Scf00752g00310, Peaxi162Scf01600g00007, Peaxi162Scf00349g00210, Peaxi162Scf00052g01911, Peaxi162Scf01312g00019, Peaxi162Scf00087g00314, Peaxi162Scf00138g00091, Peaxi162Scf00832g10019, Peaxi162Scf00096g01526, Peaxi162Scf01111g00113, Peaxi162Scf00486g00102, Peaxi162Scf00994g00002, Peaxi162Scf01306g00019,
Peaxi162Scf00651g00114, Peaxi162Scf00437g00635, Peaxi162Scf00469g00632, Peaxi162Scf00160g01617, Peaxi162Scf00178g00615, Peaxi162Scf00254g00215, Peaxi162Scf00377g00074, Peaxi162Scf00420g00738, Peaxi162Scf01805g00003, Peaxi162Scf00154g00026, Peaxi162Scf00038g00120, Peaxi162Scf00297g00086, Peaxi162Scf00389g00942, Peaxi162Scf01397g00011, Peaxi162Scf00101g00114, Peaxi162Scf00002g00534, Peaxi162Scf00126g01316, Peaxi162Scf00861g00323, Peaxi162Scf00688g00362, Peaxi162Scf00375g00003, Peaxi162Scf00078g00038, Peaxi162Scf00801g00712, Peaxi162Scf00192g00920, Peaxi162Scf00259g00213, Peaxi162Scf00314g00087,
Peaxi162Scf00309g00916, Peaxi162Scf00272g00002, Peaxi162Scf00757g00047, Peaxi162Scf00346g00312, Peaxi162Scf00626g00616, Peaxi162Scf00340g00061, Peaxi162Scf00116g00510, Peaxi162Scf00016g03464, Peaxi162Scf01204g00126, Peaxi162Scf00026g00225, Peaxi162Scf00020g02131, Peaxi162Scf00530g00118, Peaxi162Scf00271g00061, Peaxi162Scf00107g01914, Peaxi162Scf00583g00012, Peaxi162Scf00259g00104, Peaxi162Scf00569g00116, Peaxi162Scf00261g00109, Peaxi162Scf00006g00317, Peaxi162Scf00040g00004, Peaxi162Scf00401g00044, Peaxi162Scf00474g00732, Peaxi162Scf00075g00617, Peaxi162Scf00791g00003, Peaxi162Scf01060g00011,
Peaxi162Scf00000g05114, Peaxi162Scf00548g00223, Peaxi162Scf00990g00016, Peaxi162Scf00677g00336, Peaxi162Scf00016g01634, Peaxi162Scf00579g00048, Peaxi162Scf00366g00817, Peaxi162Scf00128g01744, Peaxi162Scf00763g00046, Peaxi162Scf00043g00158, Peaxi162Scf00035g02213, Peaxi162Scf00130g01015, Peaxi162Scf00406g00316, Peaxi162Scf00224g00034, Peaxi162Scf00049g02410, Peaxi162Scf00000g00214, Peaxi162Scf00047g01312, Peaxi162Scf00120g00814, Peaxi162Scf00247g00012, Peaxi162Scf00480g00815, Peaxi162Scf00324g00328, Peaxi162Scf00311g00023, Peaxi162Scf00235g00010, Peaxi162Scf00480g00813, Peaxi162Scf00031g00092,
Peaxi162Scf00314g00016, Peaxi162Scf01123g00228, Peaxi162Scf00003g00145, Peaxi162Scf00003g01343, Peaxi162Scf00398g00717, Peaxi162Scf00740g00543, Peaxi162Scf00069g00081, Peaxi162Scf00033g01611, Peaxi162Scf00945g00215, Peaxi162Scf00385g00039, Peaxi162Scf00039g00199, Peaxi162Scf01055g00116, Peaxi162Scf00050g00131, Peaxi162Scf01022g00325, Peaxi162Scf00498g00727, Peaxi162Scf00945g00005, Peaxi162Scf00993g00335, Peaxi162Scf00559g00315, Peaxi162Scf00000g00616, Peaxi162Scf00000g00649, Peaxi162Scf01336g00018, Peaxi162Scf00047g01929, Peaxi162Scf00918g00026, Peaxi162Scf00130g01210, Peaxi162Scf01270g00119,
Peaxi162Scf00770g00073, Peaxi162Scf00626g00614, Peaxi162Scf00182g00009, Peaxi162Scf00811g00335, Peaxi162Scf00336g00087, Peaxi162Scf01464g00030, Peaxi162Scf00225g00143, Peaxi162Scf00416g00117, Peaxi162Scf00687g00611, Peaxi162Scf00981g00420, Peaxi162Scf00129g00633, Peaxi162Scf00888g00018, Peaxi162Scf00123g01123, Peaxi162Scf00016g10154, Peaxi162Scf00078g01223, Peaxi162Scf01447t00001, Peaxi162Scf01090g00004, Peaxi162Scf00463g00021, Peaxi162Scf00709g00322, Peaxi162Scf00068g02417, Peaxi162Scf00003g00429, Peaxi162Scf00287g00124, Peaxi162Scf00013g00339, Peaxi162Scf00166g00943, Peaxi162Scf01876g00003,
Peaxi162Scf00342t00057, Peaxi162Scf01096g00005, Peaxi162Scf00342g00025, Peaxi162Scf00066g01127, Peaxi162Scf00518g00512, Peaxi162Scf00558g00316, Peaxi162Scf00008g00075, Peaxi162Scf00942g00312, Peaxi162Scf00943g00003, Peaxi162Scf00860g00047, Peaxi162Scf00501g00003, Peaxi162Scf01013g00008, Peaxi162Scf00952g00110, Peaxi162Scf00025g00263, Peaxi162Scf00904g00122, Peaxi162Scf00012g03216, Peaxi162Scf01150g00022, Peaxi162Scf00235g00829, Peaxi162Scf00119g01313, Peaxi162Scf00020g02126, Peaxi162Scf00384g00045, Peaxi162Scf01061g00008, Peaxi162Scf00125g00414, Peaxi162Scf00732g00236, Peaxi162Scf00237g02221,
Peaxi162Scf00337g00039, Peaxi162Scf00382g00008, Peaxi162Scf00103g00144, Peaxi162Scf00616g00630, Peaxi162Scf00076g00929, Peaxi162Scf00233g00069, Peaxi162Scf00652g00017, Peaxi162Scf00195g00830, Peaxi162Scf00065g01031, Peaxi162Scf00080g01217, Peaxi162Scf00361g00911, Peaxi162Scf00207g00036, Peaxi162Scf00038g00918, Peaxi162Scf00011g01843, Peaxi162Scf00089g01530, Peaxi162Scf00408g00840, Peaxi162Scf00160g00913, Peaxi162Scf00845g00118, Peaxi162Scf00013g00132, Peaxi162Scf00238g01417, Peaxi162Scf00284g00619, Peaxi162Scf00739g00425, Peaxi162Scf00195g00124, Peaxi162Scf00416g00004, Peaxi162Scf00476g00627,
Peaxi162Scf00271g00039, Peaxi162Scf00016g03117, Peaxi162Scf00912g00144, Peaxi162Scf00700g00066, Peaxi162Scf00216g00027, Peaxi162Scf00003g00813, Peaxi162Scf00342g00113, Peaxi162Scf00015g00058, Peaxi162Scf00074g00425, Peaxi162Scf00542g00313, Peaxi162Scf01077g00001, Peaxi162Scf00011g00358, Peaxi162Scf00131g00119, Peaxi162Scf00595g00425, Peaxi162Scf00003g00267, Peaxi162Scf00475g00418, Peaxi162Scf00177g00916, Peaxi162Scf00620g00039, Peaxi162Scf00784g00045, Peaxi162Scf00087t00131, Peaxi162Scf00135g00017, Peaxi162Scf00047g00221, Peaxi162Scf00032g03115, Peaxi162Scf00299g00636, Peaxi162Scf00171g00619,
Peaxi162Scf00724g00713, Peaxi162Scf00732g00115, Peaxi162Scf00267g00098, Peaxi162Scf00241g00220, Peaxi162Scf00129g01043, Peaxi162Scf00262g00119, Peaxi162Scf00347g00623, Peaxi162Scf00152g01127, Peaxi162Scf00205g00025, Peaxi162Scf00221g00073, Peaxi162Scf00288g01016, Peaxi162Scf00174g00056, Peaxi162Scf00003g03427, Peaxi162Scf00111g00053, Peaxi162Scf01662g00116, Peaxi162Scf00033g00415, Peaxi162Scf00168g00072, Peaxi162Scf00078g00422, Peaxi162Scf00050g01612, Peaxi162Scf00003g00461, Peaxi162Scf00011g00742, Peaxi162Scf00332g00325, Peaxi162Scf00571g00529, Peaxi162Scf00904g00123, Peaxi162Scf00442g00820,
Peaxi162Scf00023g00112, Peaxi162Scf00201g00023, Peaxi162Scf01028g00001, Peaxi162Scf00047g00732, Peaxi162Scf00145g00078, Peaxi162Scf00740g00554, Peaxi162Scf00261g00047, Peaxi162Scf00009g00529, Peaxi162Scf00655g00122, Peaxi162Scf00427g00031, Peaxi162Scf00062g01024, Peaxi162Scf00086g00052, Peaxi162Scf00249g00062, Peaxi162Scf00022t00121, Peaxi162Scf00231g01116, Peaxi162Scf00979g00025, Peaxi162Scf00016g02336, Peaxi162Scf00295g01133, Peaxi162Scf00015g00219, Peaxi162Scf00660g00005, Peaxi162Scf00708g00311, Peaxi162Scf01425t00011, Peaxi162Scf00615g00523, Peaxi162Scf00037g00122, Peaxi162Scf00102g00086,
Peaxi162Scf00089g00111, Peaxi162Scf00915g00122, Peaxi162Scf00007g00023, Peaxi162Scf00553g00619, Peaxi162Scf00038g01118, Peaxi162Scf01184g00135, Peaxi162Scf00034g00312, Peaxi162Scf00101g01522, Peaxi162Scf00180g00216, Peaxi162Scf00516g00425, Peaxi162Scf00525g00021, Peaxi162Scf00089g01844, Peaxi162Scf00803g00218, Peaxi162Scf00554g00067, Peaxi162Scf00450g00075, Peaxi162Scf00045g02114, Peaxi162Scf00139g00821, Peaxi162Scf00464g00214, Peaxi162Scf00086g00432, Peaxi162Scf00794g00320, Peaxi162Scf00072g01014, Peaxi162Scf01205g00112, Peaxi162Scf00074g02034, Peaxi162Scf00180g00029, Peaxi162Scf00403g00715,
Peaxi162Scf01143g00003, Peaxi162Scf01018g00211, Peaxi162Scf01022g00326, Peaxi162Scf00444g00014, Peaxi162Scf00045g01023, Peaxi162Scf00009g00343, Peaxi162Scf00310g00822, Peaxi162Scf02233g00001, Peaxi162Scf00400g00314, Peaxi162Scf00153g00217, Peaxi162Scf00647g00136, Peaxi162Scf00341g00714, Peaxi162Scf00524g00104, Peaxi162Scf00032g00007, Peaxi162Scf00252g00228, Peaxi162Scf36127g00005, Peaxi162Scf00064g01133, Peaxi162Scf00062g00138, Peaxi162Scf00231g00432, Peaxi162Scf00295g01131, Peaxi162Scf00015g00241, Peaxi162Scf00069g00320, Peaxi162Scf00079g00194, Peaxi162Scf00102g01432, Peaxi162Scf01169g00016,
Peaxi162Scf00474g00216, Peaxi162Scf00775g00022, Peaxi162Scf00235g00418, Peaxi162Scf00025g02313, Peaxi162Scf00045g00192, Peaxi162Scf00001g10217, Peaxi162Scf00559g00213, Peaxi162Scf00016g01734, Peaxi162Scf01391g00216, Peaxi162Scf00015g00839, Peaxi162Scf00525g00819, Peaxi162Scf01132g00141, Peaxi162Scf00285g00819, Peaxi162Scf00354g00048, Peaxi162Scf00362g01151, Peaxi162Scf00053g00049, Peaxi162Scf00353g00001, Peaxi162Scf00234g00713, Peaxi162Scf00015g02810, Peaxi162Scf00574g00011, Peaxi162Scf00550g00444, Peaxi162Scf00003g05391, Peaxi162Scf00054g02318, Peaxi162Scf00049g02512, Peaxi162Scf00638g00024,
Peaxi162Scf00254g00008, Peaxi162Scf00045g00031, Peaxi162Scf00008g04616, Peaxi162Scf02133g00022, Peaxi162Scf00024g02316, Peaxi162Scf00049g02514, Peaxi162Scf00096g00084, Peaxi162Scf01256g00218, Peaxi162Scf00006g00715, Peaxi162Scf00397g00424, Peaxi162Scf00445g00105, Peaxi162Scf00611g00411, Peaxi162Scf00420g00016, Peaxi162Scf00062g00102, Peaxi162Scf00725g00024, Peaxi162Scf00189g00005, Peaxi162Scf00074g00227, Peaxi162Scf00332g00629, Peaxi162Scf00164g00116, Peaxi162Scf00177g00618, Peaxi162Scf00338g00116, Peaxi162Scf00591g00413, Peaxi162Scf00793g00346, Peaxi162Scf00802g00236, Peaxi162Scf01018g00016,
Peaxi162Scf01826g00015, Peaxi162Scf00544g01012, Peaxi162Scf01530g00032, Peaxi162Scf00314g00096, Peaxi162Scf00683g00336, Peaxi162Scf00797g00002, Peaxi162Scf00442g00711, Peaxi162Scf01257g00004, Peaxi162Scf00925g00326, Peaxi162Scf00723g00311, Peaxi162Scf00307g00095, Peaxi162Scf00574g00056, Peaxi162Scf00136g00622, Peaxi162Scf00043g02713, Peaxi162Scf00563g00007, Peaxi162Scf00876g00446, Peaxi162Scf00071g00532, Peaxi162Scf00372g01214, Peaxi162Scf00125g00234, Peaxi162Scf00173g00068, Peaxi162Scf00332g00768, Peaxi162Scf00045g01447, Peaxi162Scf00368g00024, Peaxi162Scf00066g00212, Peaxi162Scf00095g00034,
Peaxi162Scf00097g00171, Peaxi162Scf00073g01730, Peaxi162Scf00404g00221, Peaxi162Scf00328g00820, Peaxi162Scf00342g01215, Peaxi162Scf00363t00031, Peaxi162Scf00752g00069, Peaxi162Scf00125g01319, Peaxi162Scf00274g00749, Peaxi162Scf00003g05316, Peaxi162Scf00549g10014, Peaxi162Scf00010g00351, Peaxi162Scf00166g00344, Peaxi162Scf00171g00732, Peaxi162Scf00739g00126, Peaxi162Scf00528g00119, Peaxi162Scf01196g00019, Peaxi162Scf00052g00336, Peaxi162Scf01615g00010, Peaxi162Scf00257g00153, Peaxi162Scf00598g00105, Peaxi162Scf00469g00530, Peaxi162Scf00424g00009, Peaxi162Scf00462g00028, Peaxi162Scf01216g00030,
Peaxi162Scf00270g00077, Peaxi162Scf00047g00342, Peaxi162Scf00390g00124, Peaxi162Scf00452g00123, Peaxi162Scf00015g00840, Peaxi162Scf00877g00015, Peaxi162Scf00595g00112, Peaxi162Scf00223g00138, Peaxi162Scf00084g00613, Peaxi162Scf00073g00133, Peaxi162Scf00524g00026, Peaxi162Scf00621g00116, Peaxi162Scf00538g00230, Peaxi162Scf00017g02228, Peaxi162Scf00922g00318, Peaxi162Scf00103g00811, Peaxi162Scf00096g00052, Peaxi162Scf00189g00814, Peaxi162Scf00522g00115, Peaxi162Scf00304g00414, Peaxi162Scf00311g00116, Peaxi162Scf00189g00920, Peaxi162Scf00032g00077, Peaxi162Scf00074g00146, Peaxi162Scf00075g00009,
Peaxi162Scf00011g00430, Peaxi162Scf00031g00232, Peaxi162Scf00237g01814, Peaxi162Scf00021g01411, Peaxi162Scf00837g00517, Peaxi162Scf00795g00018, Peaxi162Scf00073g00173, Peaxi162Scf00357g00085, Peaxi162Scf00069g00091, Peaxi162Scf00133g00613, Peaxi162Scf00011g01125, Peaxi162Scf00021g02121, Peaxi162Scf01164g00024, Peaxi162Scf00152g10132, Peaxi162Scf00725g00527, Peaxi162Scf00157g01534, Peaxi162Scf00160g01636, Peaxi162Scf00565g00015, Peaxi162Scf00692g00520, Peaxi162Scf00020g00194, Peaxi162Scf01197g00111, Peaxi162Scf00039g01221, Peaxi162Scf00416g00214, Peaxi162Scf00128g00454, Peaxi162Scf01333g10014,
Peaxi162Scf00192g00022, Peaxi162Scf00228g00912, Peaxi162Scf00740g00002, Peaxi162Scf00342t00511, Peaxi162Scf00188g00134, Peaxi162Scf00767g00524, Peaxi162Scf00097g01013, Peaxi162Scf00082g00413, Peaxi162Scf00007g02852, Peaxi162Scf00700g00062, Peaxi162Scf00083g00914, Peaxi162Scf00192g00046, Peaxi162Scf00226g00097, Peaxi162Scf00253g01410, Peaxi162Scf00877g00021, Peaxi162Scf00089g00084, Peaxi162Scf00111g01468, Peaxi162Scf00323g00718, Peaxi162Scf00258g00918, Peaxi162Scf00637g00012, Peaxi162Scf00959g00014, Peaxi162Scf00270g00061, Peaxi162Scf00503g00515, Peaxi162Scf00499g00043, Peaxi162Scf00490g00311,
Peaxi162Scf00070g00319, Peaxi162Scf02151g00007, Peaxi162Scf00881g00227, Peaxi162Scf00038g01811, Peaxi162Scf00564g00614, Peaxi162Scf00189g00510, Peaxi162Scf00206g00063, Peaxi162Scf00276g00115, Peaxi162Scf00916g00131, Peaxi162Scf00121g02441, Peaxi162Scf00683g00453, Peaxi162Scf00130g00520, Peaxi162Scf00739g00001, Peaxi162Scf00075g01928, Peaxi162Scf00096g00129, Peaxi162Scf00017g02211, Peaxi162Scf01038g00005, Peaxi162Scf00003g03942, Peaxi162Scf00025g02322, Peaxi162Scf00258g00438, Peaxi162Scf00877g00126, Peaxi162Scf00570g00049, Peaxi162Scf00071g00077, Peaxi162Scf00016g00829, Peaxi162Scf00689t00052,
Peaxi162Scf00493g00316, Peaxi162Scf00699g00008, Peaxi162Scf00171g00036, Peaxi162Scf01312g00003, Peaxi162Scf00599g00008, Peaxi162Scf01141g00035, Peaxi162Scf00119g00051, Peaxi162Scf00000g02517, Peaxi162Scf00015g00268, Peaxi162Scf00380g00314, Peaxi162Scf01394g00001, Peaxi162Scf01216g00047, Peaxi162Scf00001g00525, Peaxi162Scf00024g01922, Peaxi162Scf00737g00043, Peaxi162Scf00160g00627, Peaxi162Scf00818g00118, Peaxi162Scf00327g00138, Peaxi162Scf00029g02812, Peaxi162Scf01054g00025, Peaxi162Scf00112g01217, Peaxi162Scf00152g00009, Peaxi162Scf00205g00928, Peaxi162Scf00931g00119, Peaxi162Scf00108g00911,
Peaxi162Scf00047g00228, Peaxi162Scf00938t00012, Peaxi162Scf00752g00054, Peaxi162Scf00401g00425, Peaxi162Scf00451g00014, Peaxi162Scf00057g00427, Peaxi162Scf00016t00221, Peaxi162Scf00746g00039, Peaxi162Scf00065g00099, Peaxi162Scf00691g00123, Peaxi162Scf00894g00027, Peaxi162Scf00745g00716, Peaxi162Scf00004g01513, Peaxi162Scf11517g00001, Peaxi162Scf00194g00015, Peaxi162Scf00700g00061, Peaxi162Scf01376g00015, Peaxi162Scf00226g00714, Peaxi162Scf00313g00074, Peaxi162Scf00011g00636, Peaxi162Scf00944g00149, Peaxi162Scf00526g00719, Peaxi162Scf00129g00132, Peaxi162Scf00147g00710, Peaxi162Scf00516g00033,
Peaxi162Scf00415g00519, Peaxi162Scf00912g00125, Peaxi162Scf00139g00819, Peaxi162Scf00980g00016, Peaxi162Scf00024g00041, Peaxi162Scf00362g01167, Peaxi162Scf00714g10016, Peaxi162Scf00005g04417, Peaxi162Scf00026g00288, Peaxi162Scf00057g10141, Peaxi162Scf00367g00092, Peaxi162Scf00688g00427, Peaxi162Scf01149g00018, Peaxi162Scf00328g00129, Peaxi162Scf00115g00081, Peaxi162Scf00016g02127, Peaxi162Scf01141g00019, Peaxi162Scf01181g00019, Peaxi162Scf00163g00215, Peaxi162Scf00535g00733, Peaxi162Scf03783g00001, Peaxi162Scf00062g01917, Peaxi162Scf00540g00011, Peaxi162Scf00596g00057, Peaxi162Scf00177g00063,
Peaxi162Scf00417g00611, Peaxi162Scf00904g00454, Peaxi162Scf00521g00119, Peaxi162Scf00016g01628, Peaxi162Scf00128g00134, Peaxi162Scf00207g00139, Peaxi162Scf00045g00729, Peaxi162Scf00596g00105, Peaxi162Scf00165g01810, Peaxi162Scf00288g00096, Peaxi162Scf00303g00513, Peaxi162Scf00013g00938, Peaxi162Scf00418g00104, Peaxi162Scf00392g00045, Peaxi162Scf00683g00463, Peaxi162Scf00624g00036, Peaxi162Scf00616g00625, Peaxi162Scf00195g01214, Peaxi162Scf00041g00054, Peaxi162Scf00009g00230, Peaxi162Scf00047g02135, Peaxi162Scf00714g00618, Peaxi162Scf00082g10217, Peaxi162Scf00516g00039, Peaxi162Scf00658g00212,
Peaxi162Scf00673g00129, Peaxi162Scf00569g00013, Peaxi162Scf00095g00061, Peaxi162Scf00888g00037, Peaxi162Scf00175g00320, Peaxi162Scf00075g01420, Peaxi162Scf00094g01810, Peaxi162Scf00786g00012, Peaxi162Scf00102g01433, Peaxi162Scf00344g02023, Peaxi162Scf00245g00136, Peaxi162Scf00206g00710, Peaxi162Scf00202g00010, Peaxi162Scf00314g00228, Peaxi162Scf00036g00178, Peaxi162Scf00198g00136, Peaxi162Scf00457g00052, Peaxi162Scf00003g02437, Peaxi162Scf00137g00121, Peaxi162Scf00021g00213, Peaxi162Scf00032g02416, Peaxi162Scf00988g00033, Peaxi162Scf00207g00103, Peaxi162Scf00175g00423, Peaxi162Scf00128g00930,
Peaxi162Scf01108g00032, Peaxi162Scf00011g00188, Peaxi162Scf00017g02635, Peaxi162Scf00647g00014, Peaxi162Scf00269g01617, Peaxi162Scf01156g00005, Peaxi162Scf00102g00927, Peaxi162Scf00057g00317, Peaxi162Scf00702g00057, Peaxi162Scf00876g00218, Peaxi162Scf00016g03341, Peaxi162Scf00766g00210, Peaxi162Scf00021g02316, Peaxi162Scf00060g00438, Peaxi162Scf00020g00814, Peaxi162Scf00438g00835, Peaxi162Scf00798g00113, Peaxi162Scf01035g00114, Peaxi162Scf00358g01210, Peaxi162Scf00484g00001, Peaxi162Scf00194t00061, Peaxi162Scf00753g00012, Peaxi162Scf00954g00116, Peaxi162Scf00004g00343, Peaxi162Scf00199t00021,
Peaxi162Scf00102g01533, Peaxi162Scf00029g00307, Peaxi162Scf01229g00411, Peaxi162Scf00964g00153, Peaxi162Scf00025g03226, Peaxi162Scf00431g00710, Peaxi162Scf00191g00212, Peaxi162Scf00672g00611, Peaxi162Scf00061g00093, Peaxi162Scf00321g00041, Peaxi162Scf00828g00118, Peaxi162Scf00016g01745, Peaxi162Scf00174g00028, Peaxi162Scf00020g01226, Peaxi162Scf00282g00336, Peaxi162Scf00886g00026, Peaxi162Scf00569g00049, Peaxi162Scf00528g00121, Peaxi162Scf00264g00089, Peaxi162Scf00006g03411, Peaxi162Scf00389g00621, Peaxi162Scf00957g00235, Peaxi162Scf00705g00018, Peaxi162Scf00075g01320, Peaxi162Scf00174g00101,
Peaxi162Scf00485g01217, Peaxi162Scf00200g00051, Peaxi162Scf00127g00019, Peaxi162Scf00583g00111, Peaxi162Scf00540g00616, Peaxi162Scf00678g00310, Peaxi162Scf00192g00719, Peaxi162Scf00163g00178, Peaxi162Scf00408g00839, Peaxi162Scf00019g00184, Peaxi162Scf00848g00031, Peaxi162Scf00814g00225, Peaxi162Scf00064g00059, Peaxi162Scf00459g00842, Peaxi162Scf00296g00116, Peaxi162Scf01013g00226, Peaxi162Scf00358g00081, Peaxi162Scf00231t00051, Peaxi162Scf00188g00617, Peaxi162Scf00129t00122, Peaxi162Scf01514g00020, Peaxi162Scf00076g00915, Peaxi162Scf00978g00214, Peaxi162Scf00588g00811, Peaxi162Scf00365g00112,
Peaxi162Scf00760t00012, Peaxi162Scf01160g00001, Peaxi162Scf00589g00417, Peaxi162Scf00159g01651, Peaxi162Scf68011g00001, Peaxi162Scf00073g02029, Peaxi162Scf00235g00064, Peaxi162Scf00060t00072, Peaxi162Scf00029g00012, Peaxi162Scf01218g00012, Peaxi162Scf01064g00257, Peaxi162Scf00236g00081, Peaxi162Scf00007g01310, Peaxi162Scf00342t00516, Peaxi162Scf00258g00431, Peaxi162Scf00894g00009, Peaxi162Scf00249g00068, Peaxi162Scf00802g00235, Peaxi162Scf00681g00412, Peaxi162Scf00564g00065, Peaxi162Scf00225g00129, Peaxi162Scf01205g00180, Peaxi162Scf00096g00062, Peaxi162Scf00580g00413, Peaxi162Scf00109g00034,
Peaxi162Scf01227g00007, Peaxi162Scf00129g01663, Peaxi162Scf00907g00123, Peaxi162Scf00128g01713, Peaxi162Scf00439g00049, Peaxi162Scf00829g00009, Peaxi162Scf00394g00716, Peaxi162Scf00285g00820, Peaxi162Scf00194g00630, Peaxi162Scf00078g00103, Peaxi162Scf00450g00035, Peaxi162Scf00157g01535, Peaxi162Scf00670g00025, Peaxi162Scf00207g01354, Peaxi162Scf00247g00049, Peaxi162Scf00236g00042, Peaxi162Scf00941g00044, Peaxi162Scf01092g00126, Peaxi162Scf00081g01010, Peaxi162Scf00021g00218, Peaxi162Scf00075g01235, Peaxi162Scf00074g00363, Peaxi162Scf00314g00335, Peaxi162Scf00381g01013, Peaxi162Scf00135g01413,
Peaxi162Scf00205g00010, Peaxi162Scf00136g02012, Peaxi162Scf00863g00003, Peaxi162Scf00188g00063, Peaxi162Scf00038g01146, Peaxi162Scf00290g00046, Peaxi162Scf00877g00009, Peaxi162Scf01184g00133, Peaxi162Scf00092g01019, Peaxi162Scf00064g00629, Peaxi162Scf00363g00323, Peaxi162Scf00371g00032, Peaxi162Scf00618g00019, Peaxi162Scf00111g00533, Peaxi162Scf01575g00006, Peaxi162Scf00683g00454, Peaxi162Scf00723g00428, Peaxi162Scf00074g00231, Peaxi162Scf00025g01319, Peaxi162Scf00003g02043, Peaxi162Scf00047g00328, Peaxi162Scf00128g01137, Peaxi162Scf00164g00010, Peaxi162Scf00038g02121, Peaxi162Scf00011g00031,
Peaxi162Scf00460g00089, Peaxi162Scf00057g00020, Peaxi162Scf00146g01120, Peaxi162Scf00153g00057, Peaxi162Scf00006g00211, Peaxi162Scf00267g00131, Peaxi162Scf00064t00191, Peaxi162Scf00549g00315, Peaxi162Scf00232g01121, Peaxi162Scf00052g01813, Peaxi162Scf00329g00939, Peaxi162Scf00171g00618, Peaxi162Scf00085g00045, Peaxi162Scf00299g10118, Peaxi162Scf00124g00162, Peaxi162Scf00080g00151, Peaxi162Scf00802g00027, Peaxi162Scf00788g00022, Peaxi162Scf00978g00217, Peaxi162Scf03254g00010, Peaxi162Scf00000g00723, Peaxi162Scf00327g00054, Peaxi162Scf00939g00215, Peaxi162Scf00082g00223, Peaxi162Scf00092g00152,
Peaxi162Scf00855g00217, Peaxi162Scf00439g00063, Peaxi162Scf00618g00630, Peaxi162Scf00505g00045, Peaxi162Scf00047g00338, Peaxi162Scf00006g00389, Peaxi162Scf00973g00316, Peaxi162Scf00688g00431, Peaxi162Scf00004g00092, Peaxi162Scf00139g00098, Peaxi162Scf00191g00113, Peaxi162Scf00126t00041, Peaxi162Scf00152t00141, Peaxi162Scf00445g00102, Peaxi162Scf00460g00085, Peaxi162Scf00166g00641, Peaxi162Scf00040g00299, Peaxi162Scf03709g00004, Peaxi162Scf00324g00032, Peaxi162Scf01270g00126, Peaxi162Scf01108g00324, Peaxi162Scf00024g00311, Peaxi162Scf00364g00118, Peaxi162Scf00016g00045, Peaxi162Scf00723g00041,
Peaxi162Scf00095g00411, Peaxi162Scf00167g00017, Peaxi162Scf00434g00616, Peaxi162Scf00009g00026, Peaxi162Scf00074g01135, Peaxi162Scf00207g01364, Peaxi162Scf00074g01625, Peaxi162Scf00700g00040, Peaxi162Scf00246g01118, Peaxi162Scf01290g00241, Peaxi162Scf00225g00522, Peaxi162Scf01311g00024, Peaxi162Scf00158g00165, Peaxi162Scf00105g00313, Peaxi162Scf00017g03130, Peaxi162Scf00194g01048, Peaxi162Scf00146g00320, Peaxi162Scf00136g01810, Peaxi162Scf00025g00153, Peaxi162Scf02459g00002, Peaxi162Scf00643g00112, Peaxi162Scf00328g00127, Peaxi162Scf00529g00079, Peaxi162Scf00295g00033, Peaxi162Scf00192g01118,
Peaxi162Scf01530g00020, Peaxi162Scf00198g00098, Peaxi162Scf00114g00029, Peaxi162Scf00673g00111, Peaxi162Scf00540g00037, Peaxi162Scf00166g00825, Peaxi162Scf00689g10026, Peaxi162Scf00990g00121, Peaxi162Scf00054g00186, Peaxi162Scf00015g00527, Peaxi162Scf00074g00735, Peaxi162Scf00750g00056, Peaxi162Scf00260g00056, Peaxi162Scf00147t00181, Peaxi162Scf00270g00816, Peaxi162Scf00732g00028, Peaxi162Scf00025g02821, Peaxi162Scf00610g00118, Peaxi162Scf00011g01726, Peaxi162Scf00241g00034, Peaxi162Scf00010g00079, Peaxi162Scf00017g02914, Peaxi162Scf01550g00011, Peaxi162Scf00362g01041, Peaxi162Scf00030g01017,
Peaxi162Scf00207g01546, Peaxi162Scf00004g00091, Peaxi162Scf00700g00139, Peaxi162Scf00006g01310, Peaxi162Scf00014g00062, Peaxi162Scf00130g00724, Peaxi162Scf00211g00111, Peaxi162Scf00038g01142, Peaxi162Scf00660g00072, Peaxi162Scf00964g00113, Peaxi162Scf00221g00015, Peaxi162Scf00049g00208, Peaxi162Scf00004g02110, Peaxi162Scf00486t00011, Peaxi162Scf00297g00082, Peaxi162Scf00890g00001, Peaxi162Scf00957g00331, Peaxi162Scf01226g00004, Peaxi162Scf00424g00043, Peaxi162Scf00447g00119, Peaxi162Scf00548g00225, Peaxi162Scf00070g10021, Peaxi162Scf00038g01742, Peaxi162Scf00079g01614, Peaxi162Scf00156g00620,
Peaxi162Scf00096g01714, Peaxi162Scf00182g01116, Peaxi162Scf00314g00744, Peaxi162Scf00456t00005, Peaxi162Scf00362g00257, Peaxi162Scf00313g00210, Peaxi162Scf83466g00002, Peaxi162Scf00469g00729, Peaxi162Scf00928g00025, Peaxi162Scf00342t00411, Peaxi162Scf00647g00131, Peaxi162Scf00010g00374, Peaxi162Scf00127g00166, Peaxi162Scf00604g00005, Peaxi162Scf00400g00105, Peaxi162Scf00421g00336, Peaxi162Scf00647g00219, Peaxi162Scf00441g00218, Peaxi162Scf04792g00001, Peaxi162Scf00009g00162, Peaxi162Scf00818g00123, Peaxi162Scf00119g00159, Peaxi162Scf00359g10124, Peaxi162Scf00213g00113, Peaxi162Scf00331g00314,
Peaxi162Scf00247g00320, Peaxi162Scf00240g00106, Peaxi162Scf00032g00413, Peaxi162Scf00376g00211, Peaxi162Scf00074g00932, Peaxi162Scf00831g00213, Peaxi162Scf00003g05367, Peaxi162Scf00095g01016, Peaxi162Scf00177g00815, Peaxi162Scf00647g00518, Peaxi162Scf00310g00615, Peaxi162Scf00069g00202, Peaxi162Scf00026g00014, Peaxi162Scf00745g00038, Peaxi162Scf00981g00421, Peaxi162Scf00763g00035, Peaxi162Scf01172g00034, Peaxi162Scf00251g01122, Peaxi162Scf00217g00112, Peaxi162Scf00386g00922, Peaxi162Scf00399g00013, Peaxi162Scf00048g00171, Peaxi162Scf00074g01618, Peaxi162Scf00088g00817, Peaxi162Scf00002g00529,
Peaxi162Scf00059g00919, Peaxi162Scf00081g00189, Peaxi162Scf01066g00015, Peaxi162Scf00531g00327, Peaxi162Scf00208g00027, Peaxi162Scf00077g00094, Peaxi162Scf00058g02710, Peaxi162Scf00089g00122, Peaxi162Scf00254g00518, Peaxi162Scf00066g01518, Peaxi162Scf00167g01121, Peaxi162Scf00026g01916, Peaxi162Scf00228g00113, Peaxi162Scf00002g00492, Peaxi162Scf00007g00129, Peaxi162Scf00739g00321, Peaxi162Scf00848g00317, Peaxi162Scf00209g00948, Peaxi162Scf00160g01764, Peaxi162Scf00232g00041, Peaxi162Scf00337g00617, Peaxi162Scf01514g00022, Peaxi162Scf00353g00735, Peaxi162Scf00020g00139, Peaxi162Scf00776g00003,
Peaxi162Scf00021g00046, Peaxi162Scf00226g00416, Peaxi162Scf00019g00033, Peaxi162Scf00038g00265, Peaxi162Scf00170g01349, Peaxi162Scf00059g00716, Peaxi162Scf00499g00610, Peaxi162Scf00389g00810, Peaxi162Scf01040g00007, Peaxi162Scf00005g05112, Peaxi162Scf00452g00840, Peaxi162Scf00381g00079, Peaxi162Scf00166g00824, Peaxi162Scf00039g00218, Peaxi162Scf00087g00814, Peaxi162Scf00038g02644, Peaxi162Scf00820g00117, Peaxi162Scf01107g00001, Peaxi162Scf00048g00194, Peaxi162Scf00219g00003, Peaxi162Scf00600g00024, Peaxi162Scf00427g00023, Peaxi162Scf00151g00610, Peaxi162Scf00237g01210, Peaxi162Scf00263g00613,
Peaxi162Scf00062g00201, Peaxi162Scf00011g01920, Peaxi162Scf00167g00611, Peaxi162Scf00009g00715, Peaxi162Scf00438g00624, Peaxi162Scf00442g00819, Peaxi162Scf00192g01018, Peaxi162Scf00485g01323, Peaxi162Scf00110g00197, Peaxi162Scf00338g00812, Peaxi162Scf00089g00635, Peaxi162Scf00190g00715, Peaxi162Scf00796g00120, Peaxi162Scf00089g00523, Peaxi162Scf00802g00014, Peaxi162Scf00094g00116, Peaxi162Scf00025g00138, Peaxi162Scf01385g00034, Peaxi162Scf00475g00029, Peaxi162Scf00067g00252, Peaxi162Scf00725g00536, Peaxi162Scf01313g00116, Peaxi162Scf00017g02214, Peaxi162Scf00222g00316, Peaxi162Scf00015g00639,
Peaxi162Scf00786g00322, Peaxi162Scf00585g00513, Peaxi162Scf00516g00512, Peaxi162Scf00102g00527, Peaxi162Scf00641g00039, Peaxi162Scf00006g00402, Peaxi162Scf00108g00073, Peaxi162Scf00375t00001, Peaxi162Scf00196g00612, Peaxi162Scf00201g00414, Peaxi162Scf00259g00038, Peaxi162Scf00493g00436, Peaxi162Scf00475g00112, Peaxi162Scf00074g01831, Peaxi162Scf00007g00122, Peaxi162Scf00003g00415, Peaxi162Scf00078g01015, Peaxi162Scf00009g00195, Peaxi162Scf01018g00118, Peaxi162Scf00036g01622, Peaxi162Scf00004g02916, Peaxi162Scf00581g00021, Peaxi162Scf00628g00516, Peaxi162Scf00045g02127, Peaxi162Scf00683g10026,
Peaxi162Scf00553g00533, Peaxi162Scf00314g00437, Peaxi162Scf00239g00098, Peaxi162Scf00825g00122, Peaxi162Scf00146g00616, Peaxi162Scf00066g01936, Peaxi162Scf01452g00006, Peaxi162Scf00684g00573, Peaxi162Scf00362g00151, Peaxi162Scf00266g00081, Peaxi162Scf00028g00419, Peaxi162Scf00084g00314, Peaxi162Scf00486g00310, Peaxi162Scf00194g00012, Peaxi162Scf00744g00360, Peaxi162Scf00000g02515, Peaxi162Scf00109g00411, Peaxi162Scf01099g00035, Peaxi162Scf00853g00016, Peaxi162Scf00015g02916, Peaxi162Scf00016g00211, Peaxi162Scf00481g00322, Peaxi162Scf00527g00063, Peaxi162Scf00721g00044, Peaxi162Scf00149g00721,
Peaxi162Scf01372g00048, Peaxi162Scf00102g01217, Peaxi162Scf00064g10131, Peaxi162Scf00351g00525, Peaxi162Scf01100g00012, Peaxi162Scf00463g00017, Peaxi162Scf00402g00013, Peaxi162Scf00570g00004, Peaxi162Scf01132g00348, Peaxi162Scf00111g00222, Peaxi162Scf00064g00130, Peaxi162Scf00576g00121, Peaxi162Scf01039g00019, Peaxi162Scf00237g00061, Peaxi162Scf01208g00145, Peaxi162Scf00231g00021, Peaxi162Scf00117g01732, Peaxi162Scf00481g00619, Peaxi162Scf00919g00434, Peaxi162Scf00314g00720, Peaxi162Scf00199g00923, Peaxi162Scf00003g03752, Peaxi162Scf00231g00330
